Glycerol Metabolism IV (Glycerophosphoglycerol) (PW554302)

Organism: Bacteroides oleiciplenus YIT 12058
Category: Metabolic
Propagated by homology from PW000917

Summary:
Glycerol metabolism starts with glycerol is introduced into the cytoplasm through a glycerol channel GlpF Glycerol is then phosphorylated through an ATP mediated glycerol kinase resulting in a Glycerol 3-phosphate. This compound can also be obtained through glycerophosphoglycerol reacting with water through a glycerophosphoryl diester phosphodiesterase producing a benzyl alcohol, a hydrogen ion and a glycerol 3-phosphate or the campound can be introduced into the cytoplasm through a glycerol-3-phosphate:phosphate antiporter. Glycerol 3-phosphate is then metabolized into a dihydroxyacetone phosphate in both aerobic or anaerobic conditions. In anaerobic conditions the metabolism is done through the reaction of glycerol 3-phosphate with a menaquinone mediated by a glycerol-3-phosphate dehydrogenase protein complex. In aerobic conditions, the metabolism is done through the reaction of glycerol 3-phosphate with ubiquinone mediated by a glycerol-3-phosphate dehydrogenase [NAD(P]+]. Dihydroxyacetone phosphate is then introduced into the fructose metabolism by turning a dihydroxyacetone into an isomer through a triosephosphate isomerase resulting in a D-glyceraldehyde 3-phosphate which in turn reacts with a phosphate through a NAD dependent Glyceraldehyde 3-phosphate dehydrogenase resulting in a glyceric acid 1,3-biphosphate. This compound is desphosphorylated by a phosphoglycerate kinase resulting in a 3-phosphoglyceric acid.This compound in turn can either react with a 2,3-bisphosphoglycerate-independent phosphoglycerate mutase or a 2,3-bisphosphoglycerate-independent phosphoglycerate mutase resulting in a 2-phospho-D-glyceric acid. This compound interacts with an enolase resulting in a phosphoenolpyruvic acid and water. Phosphoenolpyruvic acid can react either through a AMP driven phosphoenoylpyruvate synthase or a ADP driven pyruvate kinase protein complex resulting in a pyruvic acid. Pyruvic acid reacts with CoA through a NAD driven pyruvate dehydrogenase complex resulting in a carbon dioxide and a Acetyl-CoA which gets incorporated into the TCA cycle pathway.

Reactions among these elements:
1. Dihydroxyacetone phosphate <=> D-Glyceraldehyde 3-phosphate; catalysed by Triosephosphate isomerase, triosephosphate isomerase
2. D-Glyceraldehyde 3-phosphate + NAD => Glyceric acid 1,3-biphosphate + Phosphate + NADH; catalysed by Glyceraldehyde-3-phosphate dehydrogenase
3. Glyceric acid 1,3-biphosphate + Adenosine diphosphate => Adenosine triphosphate + 3-Phosphoglyceric acid; catalysed by phosphoglycerate kinase
4. 3-Phosphoglyceric acid => 2-Phospho-D-glyceric acid; catalysed by 2,3-bisphosphoglycerate-independent phosphoglycerate mutase
5. 2-Phospho-D-glyceric acid => Phosphoenolpyruvic acid + Water; catalysed by enolase
6. Phosphoenolpyruvic acid + Adenosine diphosphate + Hydrogen Ion => Adenosine triphosphate + Pyruvic acid; catalysed by pyruvate kinase, Pyruvate kinase
7. NAD + Coenzyme A + Pyruvic acid => Acetyl-CoA + Carbon dioxide + NADH
8. Dihydroxyacetone phosphate + NADH + Hydrogen Ion <=> Glycerol 3-phosphate + NAD; catalysed by Glycerol-3-phosphate dehydrogenase
9. β-D-Glucose 6-phosphate <=> Fructose 6-phosphate; catalysed by Glucose-6-phosphate isomerase
10. Fructose 6-phosphate + Adenosine triphosphate => Fructose 1,6-bisphosphate + Hydrogen Ion + Adenosine diphosphate; catalysed by ATP-dependent 6-phosphofructokinase

Proteins:
Phosphoglycerate kinase; Enolase; Pyruvate kinase; Amine oxidase; D-lactate dehydrogenase; ATP-dependent 6-phosphofructokinase; Ribokinase; Fructose-bisphosphate aldolase; Glyceraldehyde-3-phosphate dehydrogenase; Glycerol-3-phosphate dehydrogenase; Triosephosphate isomerase; 2,3-bisphosphoglycerate-dependent phosphoglycerate mutase; 2,3-bisphosphoglycerate-independent phosphoglycerate mutase; Glucose-6-phosphate isomerase; Membrane protein; Pgi

Genes in the diagram:
HMPREF9447_02757, HMPREF9447_01823, HMPREF9447_01730

Compounds and other labels in the diagram:
2-Phospho-D-glyceric acid; 3-Phosphoglyceric acid; Acetyl-CoA; Adenosine diphosphate; Adenosine monophosphate; Adenosine triphosphate; Amino acid; Benzyl alcohol; Calcium; Carbon dioxide; Coenzyme A; D-Glyceraldehyde 3-phosphate; Dihydroxyacetone phosphate; Fructose 1,6-bisphosphate; Fructose 6-phosphate; Glyceric acid 1,3-biphosphate; Glycerol; Glycerol 3-phosphate; Glycerophosphoglycerol; Hydrogen Ion; L-Ribulokinase; Magnesium; Menaquinol 8; menaquinone-8; NAD; NADH; Phosphate; Phosphoenolpyruvic acid; Protein; Pyruvic acid; Ubiquinol-1; Ubiquinone-1; Water; β-D-Glucose 6-phosphate